Eukaryotic Translation Elongation

Organism: Plasmodium falciparum
Source: Reactome R-PFA-156842; GO: translational elongation (GO:0006414)

Inferred computationally, by protein orthology, from the curated human pathway; names of forms and residue numbers follow that pathway's proteins.

PMID: 9265629, 15189156

Parent pathway: Translation
Contains the pathways:
- Peptide chain elongation

Genes (sub-pathways included) (1): PF3D7_1451100